Streptomyces kanamyceticus 5812

Carbohydrate-active enzymes of this genome, by CAZy family (locus or protein name [GenBank protein]).
Taxonomy ID: 1967
Lineage: cellular organisms; Bacteria; Bacillati; Actinomycetota; Actinomycetes; Kitasatosporales; Streptomycetaceae; Streptomyces
Glycoside Hydrolases (GH) in 107 proteins; GlycosylTransferases (GT) in 82 proteins; Polysaccharide Lyases (PL) in 11 proteins; Carbohydrate Esterases (CE) in 14 proteins; Auxiliary Activitys (AA) in 5 proteins; Carbohydrate-Binding Modules (CBM) in 49 proteins

GH1 (2): ACHZGO_13960 [XJY96041.1]; ACHZGO_12700 [XJY95809.1]
GH2 (2): ACHZGO_03590 [XJY94162.1]; ACHZGO_13600 [XJY95975.1]
GH3 (5): ACHZGO_25750 [XJY98189.1]; ACHZGO_35690 (BglX) [XJZ00004.1]; ACHZGO_13745 [XJZ00747.1]; ACHZGO_00805 [XJY93664.1]; ACHZGO_34495 [XJY99789.1]
GH3+CBM6 (1): ACHZGO_33605 [XJY99628.1]
GH4 (1): ACHZGO_13425 [XJY95942.1]
GH5 (4): ACHZGO_03435 [XJY94133.1]; ACHZGO_03580 [XJY94160.1]; ACHZGO_33565 [XJY99620.1]; ACHZGO_36195 [XJZ00101.1]
GH6 (6): ACHZGO_00770 [XJY93660.1]; ACHZGO_26735 [XJY98374.1]; ACHZGO_33570 [XJY99621.1]; ACHZGO_09645 [XJY95253.1]; ACHZGO_14190 [XJY96078.1]; ACHZGO_00795 [XJY93663.1]
GH13 (6): ACHZGO_04235 (TreS) [XJY94281.1]; ACHZGO_36870 [XJZ00227.1]; ACHZGO_10980 [XJY95501.1]; ACHZGO_04240 [XJZ00629.1]; ACHZGO_03310 [XJY94114.1]; ACHZGO_30990 (TreY) [XJY99147.1]
GH15 (2): ACHZGO_08465 [XJY95035.1]; ACHZGO_08810 [XJY95097.1]
GH18 (6): ACHZGO_05500 [XJZ00652.1]; ACHZGO_06205 [XJY94627.1]; ACHZGO_36565 [XJZ00172.1]; ACHZGO_38725 [XJZ00556.1]; ACHZGO_24335 [XJY97931.1]; ACHZGO_36675 [XJZ00194.1]
GH18+CBM5 (1): ACHZGO_06305 [XJZ00663.1]
GH20 (4): ACHZGO_23610 [XJY97798.1]; ACHZGO_13895 [XJY96030.1]; ACHZGO_10780 [XJY95467.1]; ACHZGO_14695 [XJY96169.1]
GH23 (1): ACHZGO_18120 [XJY96804.1]
GH25 (2): ACHZGO_26120 [XJY98255.1]; ACHZGO_27095 [XJY98441.1]
GH27+CBM51 (1): ACHZGO_04975 [XJY94405.1]
GH29 (1): ACHZGO_01990 [XJY93884.1]
GH30+CBM13 (1): ACHZGO_01945 [XJY93875.1]
GH31 (2): ACHZGO_05965 [XJY94583.1]; ACHZGO_33610 (YicI) [XJY99629.1]
GH31+CBM51 (1): ACHZGO_07720 [XJY94898.1]
GH33 (2): ACHZGO_34315 [XJY99758.1]; ACHZGO_11160 [XJY95535.1]
GH35 (1): ACHZGO_09850 [XJY95292.1]
GH36 (1): ACHZGO_34925 [XJY99862.1]
GH38 (2): ACHZGO_36200 [XJZ00102.1]; ACHZGO_31295 [XJY99204.1]
GH39 (1): ACHZGO_08125 [XJY94972.1]
GH42 (3): ACHZGO_01950 [XJY93876.1]; ACHZGO_33475 [XJY99606.1]; ACHZGO_33585 [XJY99624.1]
GH43 (2): ACHZGO_33705 [XJY99645.1]; ACHZGO_33655 [XJZ00963.1]
GH43+CBM91 (1): ACHZGO_33520 [XJY99613.1]
GH46 (1): ACHZGO_31980 [XJY99329.1]
GH51 (1): ACHZGO_33650 [XJY99637.1]
GH51+CBMnc (1): ACHZGO_33645 [XJY99636.1]
GH63 (1): ACHZGO_12455 [XJY95765.1]
GH64 (1): ACHZGO_34575 [XJY99805.1]
GH74 (1): ACHZGO_33555 [XJY99619.1]
GH77 (1): ACHZGO_13375 (MalQ) [XJY95932.1]
GH81 (1): ACHZGO_03285 [XJY94111.1]
GH84+CBM32 (1): ACHZGO_13385 [XJY95934.1]
GH89 (1): ACHZGO_31995 [XJY99332.1]
GH89+CBM108 (1): ACHZGO_10935 [XJY95494.1]
GH95 (1): ACHZGO_37520 [XJZ01010.1]
GH101 (1): ACHZGO_09855 [XJY95293.1]
GH109 (1): ACHZGO_03115 [XJY94082.1]
GH114 (1): ACHZGO_01925 [XJZ00603.1]
GH146 (1): ACHZGO_26945 [XJY98414.1]
GH154 (1): ACHZGO_34985 [XJY99874.1]
GH176 (1): ACHZGO_12450 [XJY95764.1]
GH178 (1): ACHZGO_11600 [XJY95610.1]
GH184 (1): ACHZGO_25190 [XJY98089.1]
GHnc (6): ACHZGO_20760 [XJY97286.1]; ACHZGO_30200 [XJY98996.1]; ACHZGO_15890 (fragment) [XJY96389.1]; ACHZGO_25415 [XJY98131.1]; ACHZGO_08630 [XJY95061.1]; ACHZGO_09730 [XJY95270.1]
GHnc+CBM50 (4): ACHZGO_15630 [XJY96341.1]; ACHZGO_36100 [XJZ00083.1]; ACHZGO_15635 [XJY96342.1]; ACHZGO_08365 [XJY95016.1]
GT1 (14): ACHZGO_29345 [XJY98844.1]; ACHZGO_29305 [XJY98836.1]; ACHZGO_37690 [XJZ00372.1]; ACHZGO_29440 [XJY98862.1]; ACHZGO_30365 [XJY99027.1]; ACHZGO_06450 [XJY94671.1]; ACHZGO_29310 [XJY98837.1]; ACHZGO_29230 [XJY98822.1]; ACHZGO_30380 [XJY99030.1]; ACHZGO_29450 [XJY98864.1]; ACHZGO_31065 (MgT) [XJY99161.1]; ACHZGO_12755 [XJY95820.1]; ACHZGO_30385 [XJY99031.1]; ACHZGO_30370 [XJY99028.1]
GT2 (20): ACHZGO_26725 [XJY98373.1]; ACHZGO_06160 [XJY94618.1]; ACHZGO_31490 [XJY99242.1]; ACHZGO_04755 [XJY94366.1]; ACHZGO_23730 [XJY97821.1]; ACHZGO_20675 [XJY97272.1]; ACHZGO_14980 [XJY96222.1]; ACHZGO_33195 [XJY99552.1]; ACHZGO_14935 [XJY96213.1]; ACHZGO_14890 [XJY96205.1]; ACHZGO_14895 [XJY96206.1]; ACHZGO_15250 [XJY96271.1]; ACHZGO_18775 [XJY96917.1]; ACHZGO_14180 [XJY96076.1]; ACHZGO_33200 [XJY99553.1]; ACHZGO_14905 [XJZ00763.1]; ACHZGO_14945 [XJY96215.1]; ACHZGO_01025 [XJY93706.1]; ACHZGO_35780 [XJZ00021.1]; ACHZGO_08105 [XJY94968.1]
GT4 (17): ACHZGO_25400 [XJY98128.1]; ACHZGO_01100 [XJY93720.1]; ACHZGO_28055 [XJY98614.1]; ACHZGO_06745 [XJY94729.1]; ACHZGO_08335 [XJY95011.1]; ACHZGO_17690 (MshA) [XJY96723.1]; ACHZGO_12105 [XJY95704.1]; ACHZGO_20800 [XJY97294.1]; ACHZGO_20775 [XJY97289.1]; ACHZGO_36115 (GlgA) [XJZ00086.1]; ACHZGO_01060 [XJZ00595.1]; ACHZGO_11280 [XJY95557.1]; ACHZGO_08480 [XJY95038.1]; ACHZGO_31510 [XJY99246.1]; ACHZGO_10475 [XJY95408.1]; ACHZGO_11610 [XJY95612.1]; ACHZGO_14885 [XJY96204.1]
GT9 (3): ACHZGO_31500 [XJY99244.1]; ACHZGO_31545 [XJY99252.1]; ACHZGO_31525 [XJY99249.1]
GT20 (1): ACHZGO_17430 [XJY96675.1]
GT28 (2): ACHZGO_26770 (fragment) [XJY98380.1]; ACHZGO_10210 (MurG) [XJY95359.1]
GT35 (1): ACHZGO_27000 (GlgP) [XJY98423.1]
GT39 (1): ACHZGO_15910 [XJY96393.1]
GT51 (6): ACHZGO_19335 [XJY97018.1]; ACHZGO_04615 [XJZ00640.1]; ACHZGO_14395 [XJY96116.1]; ACHZGO_16450 [XJY96496.1]; ACHZGO_24470 [XJY97956.1]; ACHZGO_20995 [XJY97329.1]
GT81 (1): ACHZGO_17425 [XJY96674.1]
GT87 (2): ACHZGO_11695 [XJY95627.1]; ACHZGO_12905 [XJY95846.1]
GT89 (1): ACHZGO_13595 [XJY95974.1]
GT119 (4): ACHZGO_26190 [XJY98269.1]; ACHZGO_13040 (RodA) [XJY95870.1]; ACHZGO_19790 [XJY97104.1]; ACHZGO_10215 (FtsW) [XJY95360.1]
GTnc (8): ACHZGO_15190 [XJY96259.1]; ACHZGO_08305 [XJY95005.1]; ACHZGO_31505 [XJY99245.1]; ACHZGO_18315 [XJY96838.1]; ACHZGO_08110 [XJY94969.1]; ACHZGO_23925 [XJY97855.1]; ACHZGO_34845 [XJZ00980.1]; ACHZGO_14940 [XJY96214.1]
PL1 (1): ACHZGO_33535 [XJY99615.1]
PL1+CE8 (1): ACHZGO_02140 [XJY93911.1]
PL3 (1): ACHZGO_33625 [XJY99632.1]
PL6 (1): ACHZGO_01985 [XJY93883.1]
PL8 (2): ACHZGO_31235 [XJY99193.1]; ACHZGO_34990 [XJY99875.1]
PL11 (1): ACHZGO_33545 [XJY99617.1]
PL12 (1): ACHZGO_01075 [XJY93715.1]
PL26 (1): ACHZGO_33440 [XJY99599.1]
PL31 (1): ACHZGO_09700 [XJY95264.1]
CE1 (1): ACHZGO_36920 [XJZ00234.1]
CE4 (3): ACHZGO_01185 [XJY93737.1]; ACHZGO_31360 [XJY99216.1]; ACHZGO_36310 [XJZ00124.1]
CE4+GT2 (1): ACHZGO_14780 [XJY96185.1]
CE7 (1): ACHZGO_36095 [XJZ00082.1]
CE8 (1): ACHZGO_33540 [XJY99616.1]
CE9 (1): ACHZGO_17460 (NagA) [XJY96680.1]
CE12 (3): ACHZGO_33415 [XJY99595.1]; ACHZGO_33530 [XJY99614.1]; ACHZGO_33445 [XJY99600.1]
CE14 (2): ACHZGO_24155 (McA) [XJY97897.1]; ACHZGO_25125 (MshB) [XJY98078.1]
AA10 (4): ACHZGO_01145 [XJY93729.1]; ACHZGO_14155 [XJY96072.1]; ACHZGO_00760 [XJY93658.1]; ACHZGO_08195 [XJY94985.1]
AA10+CBM2 (1): ACHZGO_00765 [XJY93659.1]
CBM2 (1): ACHZGO_15545 [XJY96325.1]
CBM2+GH18 (1): ACHZGO_26535 [XJY98336.1]
CBM5+GH19 (1): ACHZGO_35675 [XJZ00001.1]
CBM6 (3): ACHZGO_34395 [XJY99771.1]; ACHZGO_35055 [XJY99885.1]; ACHZGO_20125 (fragment) [XJY97169.1]
CBM12 (1): ACHZGO_27050 [XJY98433.1]
CBM13 (8): ACHZGO_01430 [XJY93785.1]; ACHZGO_01580 [XJY93810.1]; ACHZGO_00535 [XJY93616.1]; ACHZGO_01585 [XJY93811.1]; ACHZGO_29885 [XJY98940.1]; ACHZGO_01190 [XJY93738.1]; ACHZGO_38385 [XJZ00498.1]; ACHZGO_24495 [XJY97961.1]
CBM13+CBM13 (1): ACHZGO_37150 [XJZ00277.1]
CBM13+GH62 (1): ACHZGO_00560 [XJY93620.1]
CBM32+GH87 (1): ACHZGO_03330 [XJY94117.1]
CBM32+GH92+CBMnc (1): ACHZGO_30505 (fragment) [XJY99055.1]
CBM35 (1): ACHZGO_17475 [XJY96683.1]
CBM35+PL9 (1): ACHZGO_35570 [XJY99980.1]
CBM48+GH13 (7): ACHZGO_26970 (GlgB) [XJY98419.1]; ACHZGO_30975 (TreZ) [XJY99144.1]; ACHZGO_36885 (PulA) [XJZ00229.1]; ACHZGO_04225 (GlgB) [XJZ00628.1]; ACHZGO_31000 (GlgX) [XJY99149.1]; ACHZGO_27060 (GlgX) [XJY98435.1]; ACHZGO_04250 (GlgX) [XJY94283.1]
CBM50+GHnc (1): ACHZGO_32890 [XJY99498.1]
CBM61+GH53 (1): ACHZGO_33480 [XJY99607.1]
CBMnc (2): ACHZGO_21225 [XJY97372.1]; ACHZGO_18260 [XJY96828.1]
CBMnc+CBM32+GH87 (1): ACHZGO_03335 [XJY94118.1]